# Histidine metabolism - Candidatus Nitrotoga sp. AM1P
KEGG pathway nim00340
Organism: Candidatus Nitrotoga sp. AM1P (Prokaryotes > Bacteria > Betaproteobacteria > Nitrotoga)
Projected from a reference pathway through KEGG orthologs, so not all of it need apply to this organism.
Class: Metabolism > Amino acid metabolism

[Histidine biosynthesis, PRPP => histidine (module M00026, complete in this genome)]
(1) 5-Phospho-alpha-D-ribose 1-diphosphate <=> 1-(5-Phospho-D-ribosyl)-ATP. 1-(5-Phospho-D-ribosyl)-ATP + Diphosphate <=> ATP + 5-Phospho-alpha-D-ribose 1-diphosphate (R01071, EC 2.4.2.17). Catalysed by ATP phosphoribosyltransferase: hisG (W01_18760); ATP phosphoribosyltransferase regulatory subunit: hisZ (W01_11330).
(2) 1-(5-Phospho-D-ribosyl)-ATP => Phosphoribosyl-AMP. 1-(5-Phospho-D-ribosyl)-ATP + H2O <=> Phosphoribosyl-AMP + Diphosphate (R04035, EC 3.6.1.31). Catalysed by phosphoribosyl-ATP pyrophosphohydrolase: hisE (W01_21880).
(3) Phosphoribosyl-AMP => 5-(5-Phospho-D-ribosylaminoformimino)-1-(5-phosphoribosyl)-imidazole-4-carboxamide. Phosphoribosyl-AMP + H2O <=> 5-(5-Phospho-D-ribosylaminoformimino)-1-(5-phosphoribosyl)-imidazole-4-carboxamide (R04037, EC 3.5.4.19). Catalysed by phosphoribosyl-AMP cyclohydrolase: hisI (W01_21870).
(4) 5-(5-Phospho-D-ribosylaminoformimino)-1-(5-phosphoribosyl)-imidazole-4-carboxamide <=> N-(5'-Phospho-D-1'-ribulosylformimino)-5-amino-1-(5''-phospho-D-ribosyl)-4-imidazolecarboxamide (R04640, EC 5.3.1.16). Catalysed by phosphoribosylformimino-5-aminoimidazole carboxamide ribotide isomerase: hisA (W01_21850).
(5) N-(5'-Phospho-D-1'-ribulosylformimino)-5-amino-1-(5''-phospho-D-ribosyl)-4-imidazolecarboxamide => D-erythro-1-(Imidazol-4-yl)glycerol 3-phosphate. N-(5'-Phospho-D-1'-ribulosylformimino)-5-amino-1-(5''-phospho-D-ribosyl)-4-imidazolecarboxamide + L-Glutamine <=> D-erythro-1-(Imidazol-4-yl)glycerol 3-phosphate + 1-(5'-Phosphoribosyl)-5-amino-4-imidazolecarboxamide + L-Glutamate (R04558, EC 4.3.2.10). Catalysed by imidazole glycerol-phosphate synthase subunit HisF: hisF (W01_21860); imidazole glycerol-phosphate synthase subunit HisH: hisH (W01_21840).
(6) D-erythro-1-(Imidazol-4-yl)glycerol 3-phosphate => 3-(Imidazol-4-yl)-2-oxopropyl phosphate. D-erythro-1-(Imidazol-4-yl)glycerol 3-phosphate <=> 3-(Imidazol-4-yl)-2-oxopropyl phosphate + H2O (R03457, EC 4.2.1.19). Catalysed by imidazoleglycerol-phosphate dehydratase: W01_21830.
(7) 3-(Imidazol-4-yl)-2-oxopropyl phosphate <=> L-Histidinol phosphate. L-Histidinol phosphate + 2-Oxoglutarate <=> 3-(Imidazol-4-yl)-2-oxopropyl phosphate + L-Glutamate (R03243, EC 2.6.1.9). Catalysed by histidinol-phosphate aminotransferase: hisC2_1 (W01_07360), hisC2_2 (W01_21820).
(8) L-Histidinol phosphate => L-Histidinol. L-Histidinol phosphate + H2O <=> L-Histidinol + Orthophosphate (R03013, EC 3.1.3.15). Catalysed by histidinol-phosphatase: W01_15180.
(9) L-Histidinol => L-Histidinal. L-Histidinol + NAD+ <=> L-Histidinal + NADH + H+ (R03012, EC 1.1.1.23). Catalysed by histidinol dehydrogenase: hisD (W01_18770).
(10) L-Histidinal => L-Histidine. L-Histidinal + H2O + NAD+ <=> L-Histidine + NADH + H+ (R01163, EC 1.1.1.23). Catalysed by histidinol dehydrogenase: hisD.

[Further reactions]
L-Glutamate + L-Cysteine => gamma-L-Glutamyl-L-cysteine. ATP + L-Glutamate + L-Cysteine <=> ADP + Orthophosphate + gamma-L-Glutamyl-L-cysteine (R00894, EC 6.3.2.2). Catalysed by glutamate---cysteine ligase: gshA (W01_01520).
L-Histidine => Hercynine. L-Histidine + 3 S-Adenosyl-L-methionine + H+ <=> Hercynine + 3 S-Adenosyl-L-homocysteine (R01169, EC 2.1.1.44). Catalysed by L-histidine Nalpha-methyltransferase: W01_06020.

[Modules complete in this genome]
Histidine biosynthesis, PRPP => histidine (M00026)
